Organism: Ustilago hordei. Proteins placed by automatic annotation (unreviewed entries).

Other members. Genes: UHOR_08583 (I2FPZ8)

Pathway: urea degradation (nitrogen metabolism) in Ustilago hordei.
